Menaquinone biosynthesis in Changchengzhania lutea SM1355

Genome GCF_006974145.1 (Bacteroidota); 7 of 12 orthologous groups present.

- MenF, Isochorismate synthase (COG1169; EC 5.4.4.2): FAF07_RS14660 (WP_142785813.1, 373 aa)
- MenD, 2-succinyl-5-enolpyruvyl-6-hydroxy-3-cyclohexene-1-carboxylate synthase (COG1165; EC 2.2.1.9): FAF07_RS14665 (WP_142785814.1, 585 aa)
- MenH, 2-succinyl-6-hydroxy-2,4-cyclohexadiene-1-carboxylate synthase (COG0596; EC 4.2.99.20): FAF07_RS04935 (WP_142784059.1, 398 aa), FAF07_RS06165 (WP_142784279.1, 257 aa), FAF07_RS08330 (WP_142784664.1, 328 aa), FAF07_RS10070 (WP_142784992.1, 259 aa), FAF07_RS11240 (WP_142786602.1, 254 aa), FAF07_RS12760 (WP_142785464.1, 275 aa)
- MenE/FadK, O-succinylbenzoic acid-CoA ligase (COG0318; EC 6.2.1.26): FAF07_RS17020 (WP_142786248.1, 358 aa)
- MenB, 1,4-dihydroxy-2-naphthoyl-CoA synthase (COG0447; EC 4.1.3.36): FAF07_RS17045 (WP_142786253.1, 279 aa)
- FadM, 1,4-dihydroxy-2-naphthoyl-CoA hydrolase (COG0824; EC 3.1.2.28): FAF07_RS17865 (WP_142786396.1, 2010 aa), FAF07_RS18395 (WP_142786501.1, 132 aa)
- MenA, 1,4-dihydroxy-2-naphthoate polyprenyltransferase (COG1575; EC 2.5.1.74): FAF07_RS17040 (WP_142786252.1, 304 aa)
Not found in this genome: MenC (COG1441), MqnA (COG1427), Add (COG1816), MtnN (COG0775), MqnD (COG2107)
